Organism: Saccharum spontaneum

Inferred computationally, by protein orthology, from the curated rice pathway; names of forms and residue numbers follow that pathway's proteins.

Steps (the source gives no order; links and order are inferred where one step's product is used by another):

1. Expression of OSH15
Outputs: Homologues of OSH15
Compartment: nucleoplasm
Where:
  Homologues of OSH15 = any of OSH15 (Sspon.01G0028940-3C), OSH15 (Sspon.01G0028940-1P), OSH15 (Sspon.01G0028940-3P), OSH15 (Sspon.01G0028940-4P)
Leads to: step 3

2. Expression of PCF8
Outputs: Homologues of PCF8
Compartment: nucleoplasm
Where:
  Homologues of PCF8 = any of PCF8 (Sspon.02G0045270-1B), PCF8 (Sspon.02G0045270-2C)
Leads to: step 3

3. Expression of NAC77
Outputs: Homologues of NAC77
Compartment: nucleoplasm
Activators (+): Homologues of PCF8 | Homologues of OSH15
Where:
  Homologues of NAC77 = any of NAC77 (Sspon.05G0020640-1P), NAC77 (Sspon.05G0020640-2B)
Leads to: step 16

4. Expression of EREBP129
Outputs: EREBP129 (Sspon.03G0020270-1A)
Compartment: nucleoplasm
Leads to: step 6

5. Expression of OSERF103
Outputs: Sspon.04G0002740-2B
Compartment: nucleoplasm
Leads to: step 6

6. Expression of OSERF104
Outputs: Sspon.02G0013210-1P
Compartment: nucleoplasm
Activators (+): Sspon.02G0013210-1P | Sspon.04G0002740-2B | EREBP129 (Sspon.03G0020270-1A)

7. Expression of OSH1
Outputs: Homologues of OSH1
Compartment: nucleoplasm
Where:
  Homologues of OSH1 = any of Sspon.01G0062300-1D, Sspon.01G0027730-1A
Leads to: step 16

8. Expression of OSTCP18
Outputs: Homologues of OSTCP18
Compartment: nucleoplasm
Where:
  Homologues of OSTCP18 = any of Sspon.07G0004480-1T, Sspon.07G0004480-2B, Sspon.07G0004480-4D, Sspon.07G0004480-1P, Sspon.07G0004480-1A
Leads to: step 9

9. Expression of LAZY 1
Outputs: Homologues of LAZY1
Compartment: nucleoplasm
Activators (+): Homologues of OSTCP18 | Homologues of HSFA2D
Where:
  Homologues of LAZY1 = any of LAZY1 (Sspon.06G0032590-1T), LAZY1 (Sspon.06G0032590-2D)
  Homologues of HSFA2D = any of HSFA2D (Sspon.01G0003560-1A), HSFA2D (Sspon.01G0003560-2B), HSFA2D (Sspon.01G0003560-3C)

10. Expression of OSNAC1
Outputs: Sspon.04G0009710-2B
Compartment: nucleoplasm
Leads to: step 16

11. Expression of OSWRKY24
Outputs: Homologues of OSWRKY24
Compartment: nucleoplasm
Where:
  Homologues of OSWRKY24 = any of Sspon.03G0029850-2C, Sspon.03G0003610-1A
Leads to: step 16

12. Expression of OSWRKY71
Outputs: Sspon.08G0004840-2B
Compartment: nucleoplasm
Leads to: step 16

13. Expression of OSWRKY31
Outputs: Homologues of OSWRKY31
Compartment: nucleoplasm
Where:
  Homologues of OSWRKY31 = any of Sspon.01G0008580-2B, Sspon.05G0009150-1A, Sspon.01G0008580-3D
Leads to: step 16

14. Expression of OSWRKY70
Outputs: Homologues of OSWRKY70
Compartment: nucleoplasm
Where:
  Homologues of OSWRKY70 = any of Sspon.03G0003610-2P, Sspon.03G0003610-1P, Sspon.03G0003610-3P
Leads to: step 16

15. Expression of OSWRKY74
Outputs: Homologues of OSWRKY74
Compartment: nucleoplasm
Where:
  Homologues of OSWRKY74 = any of Sspon.02G0039370-1B, Sspon.02G0039370-2D, Sspon.02G0050040-1C
Leads to: step 16

16. Expression of OSBBX6
Outputs: Homologues of OsBBX6
Compartment: nucleoplasm
Activators (+): Homologues of OSH1 | Sspon.04G0009710-2B | Homologues of NAC77 | Homologues of OSWRKY24 | Homologues of OSWRKY31 | Homologues of OSWRKY70 | Sspon.08G0004840-2B | Homologues of OSWRKY74 | Homologues of WRKY8
Where:
  Homologues of OsBBX6 = any of Sspon.04G0007300-3C, Sspon.04G0007300-6P, Sspon.04G0007300-4D, Sspon.04G0007300-1A, Sspon.04G0007300-2B
  Homologues of WRKY8 = any of Sspon.07G0001230-1A, Sspon.07G0001230-3D

17. Expression of RERJ1
Outputs: Homologues of RERJ1
Compartment: nucleoplasm
Where:
  Homologues of RERJ1 = any of RERJ1 (Sspon.06G0010740-2C), RERJ1 (Sspon.06G0023550-1B), RERJ1 (Sspon.06G0010740-1A)
Leads to: step 18

18. RERJ1 homodimerization
Inputs: 2 Homologues of RERJ1
Outputs: RERJ1 homodimer
Compartment: nucleoplasm
Where:
  RERJ1 homodimer = complex of 2 Homologues of RERJ1

19. LAZY1-BRXL complex formation
Inputs: Homologues of LAZY1 + OsBRXL1/4
Outputs: LAZY1-BRXL1/4
Compartment: plasma membrane
Where:
  OsBRXL1/4 = any of OsBRXL1 (Sspon.04G0023320-1B), Homologues of OsBRXL4
  Homologues of OsBRXL4 = any of OsBRXL4 (Sspon.06G0005000-1A), OsBRXL4 (Sspon.06G0005000-1P)
  LAZY1-BRXL1/4 = complex of Homologues of LAZY1, OsBRXL1/4
Leads to: step 20

20. Localization of LAZY1 in the nucleus
Inputs: LAZY1-BRXL1/4 [plasma membrane]
Outputs: Homologues of LAZY1 [nucleoplasm] + OsBRXL1/4 [cytosol]

21. Expression of OsHyPRP16
Outputs: Homologues of OsHyPRP16
Compartment: nucleoplasm
Where:
  Homologues of OsHyPRP16 = any of Sspon.05G0002500-2C, Sspon.05G0002500-3D

22. Expression of OsJMJ-C4
Outputs: Homologues of OsJMJ-C4
Compartment: nucleoplasm
Where:
  Homologues of OsJMJ-C4 = any of Sspon.04G0021580-1B, Sspon.04G0021570-2C

23. Expression of DCA1
Outputs: Homologues of DCA1
Compartment: nucleoplasm
Where:
  Homologues of DCA1 = any of Sspon.01G0018960-4D, Sspon.01G0018960-2B

24. Expression of Os01g0159300
Outputs: Homologues of Os01g0159300
Compartment: nucleoplasm
Where:
  Homologues of Os01g0159300 = any of Sspon.03G0021130-2B, Sspon.03G0021130-1A, Sspon.03G0021130-3C

25. Expression of Os02g0646200
Outputs: Homologues of OsBBX6
Compartment: nucleoplasm

26. Expression of Os02g0713700
Outputs: Sspon.02G0000090-1A
Compartment: nucleoplasm

27. Expression of Os05g0589400
Outputs: Homologues of Os05g0589400
Compartment: nucleoplasm
Where:
  Homologues of Os05g0589400 = any of Sspon.07G0000510-4D, Sspon.07G0000510-1A, Sspon.07G0000510-1T, Sspon.07G0000510-2B

28. Expression of NH5
Outputs: Homologues of NH5
Compartment: nucleoplasm
Where:
  Homologues of NH5 = any of NH5 (Sspon.05G0019940-1P), NH5 (Sspon.05G0019940-3P), NH5 (Sspon.05G0019940-4D), NH5 (Sspon.05G0019940-3C), NH5 (Sspon.05G0019940-1A), NH5 (Sspon.05G0019940-2B)

29. Expression of OSCOL16
Outputs: Homologues of OSCOL16
Compartment: nucleoplasm
Where:
  Homologues of OSCOL16 = any of Sspon.08G0021500-1B, Sspon.08G0021500-1T, Sspon.08G0021500-2C

30. Expression of OSMYB2
Outputs: Homologues of OSMYB2
Compartment: nucleoplasm
Where:
  Homologues of OSMYB2 = any of Sspon.01G0038440-3P, Sspon.01G0038440-1P, Sspon.01G0038440-1B

31. Expression of OSMYB61
Outputs: Homologues of OsMYB61
Compartment: nucleoplasm
Where:
  Homologues of OsMYB61 = any of Sspon.03G0016200-3T, Sspon.03G0016200-4D, Sspon.03G0016200-3C, Sspon.03G0016200-2T, Sspon.03G0016200-2B, Sspon.03G0016200-1A, Sspon.03G0016200-1T

32. Expression of OSMYB2P-1
Outputs: Homologues of OSMYB2P-1
Compartment: nucleoplasm
Where:
  Homologues of OSMYB2P-1 = any of Sspon.07G0013680-2B, Sspon.07G0013680-1A, Sspon.07G0013680-3C

33. Expression of HOX12
Outputs: Homologues of HOX12/ OsGT1
Compartment: nucleoplasm
Where:
  Homologues of HOX12/ OsGT1 = any of HOX12/ OsGT1 (Sspon.01G0005450-1A), HOX12/ OsGT1 (Sspon.01G0005450-3D)

34. Expression of OSMYB55
Outputs: Homologues of OSMYB55/OsPL
Compartment: nucleoplasm
Where:
  Homologues of OSMYB55/OsPL = any of Sspon.03G0009150-1P, Sspon.03G0009150-2P

35. Expression of OsbHLH96
Outputs: Homologues of OsbHLH96
Compartment: nucleoplasm
Where:
  Homologues of OsbHLH96 = any of Sspon.01G0004830-3C, Sspon.01G0004830-2B

36. Expression of OsYABBY6
Outputs: Homologues of OsYABBY6
Compartment: nucleoplasm
Where:
  Homologues of OsYABBY6 = any of OsYABBY6 (Sspon.02G0031740-1A), OsYABBY6 (Sspon.02G0031740-2B)

37. Expression of OSJAZ3
Outputs: Homologues of OSJAZ3
Compartment: nucleoplasm
Where:
  Homologues of OSJAZ3 = any of OSJAZ3 (Sspon.06G0006130-1T), OSJAZ3 (Sspon.06G0006130-1A), OSJAZ3 (Sspon.06G0006130-2B)

Members (96): Sspon.01G0003560-1A, Sspon.01G0003560-2B, Sspon.01G0003560-3C, Sspon.01G0004830-2B, Sspon.01G0004830-3C, Sspon.01G0005450-1A, Sspon.01G0005450-3D, Sspon.01G0008580-2B, Sspon.01G0008580-3D, Sspon.01G0018960-2B, Sspon.01G0018960-4D, Sspon.01G0027730-1A, Sspon.01G0028940-1P, Sspon.01G0028940-3C, Sspon.01G0028940-3P, Sspon.01G0028940-4P, Sspon.01G0038440-1B, Sspon.01G0038440-1P, Sspon.01G0038440-3P, Sspon.01G0062300-1D, Sspon.02G0000090-1A, Sspon.02G0013210-1P, Sspon.02G0031740-1A, Sspon.02G0031740-2B, Sspon.02G0039370-1B, Sspon.02G0039370-2D, Sspon.02G0045270-1B, Sspon.02G0045270-2C, Sspon.02G0050040-1C, Sspon.03G0003610-1A, Sspon.03G0003610-1P, Sspon.03G0003610-2P, Sspon.03G0003610-3P, Sspon.03G0009150-1P, Sspon.03G0009150-2P, Sspon.03G0016200-1A, Sspon.03G0016200-1T, Sspon.03G0016200-2B, Sspon.03G0016200-2T, Sspon.03G0016200-3C, Sspon.03G0016200-3T, Sspon.03G0016200-4D, Sspon.03G0020270-1A, Sspon.03G0021130-1A, Sspon.03G0021130-2B, Sspon.03G0021130-3C, Sspon.03G0029850-2C, Sspon.04G0002740-2B, Sspon.04G0007300-1A, Sspon.04G0007300-2B, Sspon.04G0007300-3C, Sspon.04G0007300-4D, Sspon.04G0007300-6P, Sspon.04G0009710-2B, Sspon.04G0021570-2C, Sspon.04G0021580-1B, Sspon.04G0023320-1B, Sspon.05G0002500-2C, Sspon.05G0002500-3D, Sspon.05G0009150-1A, Sspon.05G0019940-1A, Sspon.05G0019940-1P, Sspon.05G0019940-2B, Sspon.05G0019940-3C, Sspon.05G0019940-3P, Sspon.05G0019940-4D, Sspon.05G0020640-1P, Sspon.05G0020640-2B, Sspon.06G0005000-1A, Sspon.06G0005000-1P, Sspon.06G0006130-1A, Sspon.06G0006130-1T, Sspon.06G0006130-2B, Sspon.06G0010740-1A, Sspon.06G0010740-2C, Sspon.06G0023550-1B, Sspon.06G0032590-1T, Sspon.06G0032590-2D, Sspon.07G0000510-1A, Sspon.07G0000510-1T, Sspon.07G0000510-2B, Sspon.07G0000510-4D, Sspon.07G0001230-1A, Sspon.07G0001230-3D, Sspon.07G0004480-1A, Sspon.07G0004480-1P, Sspon.07G0004480-1T, Sspon.07G0004480-2B, Sspon.07G0004480-4D, Sspon.07G0013680-1A, Sspon.07G0013680-2B, Sspon.07G0013680-3C, Sspon.08G0004840-2B, Sspon.08G0021500-1B, Sspon.08G0021500-1T, Sspon.08G0021500-2C

These steps make up the pathway: Regulation of seed germination and coleoptile growth under submergence and normal gravity environment
Plant Reactome R-SSP-9826782; GO: gravitropism (GO:0009630)

Part of: Gravitropism under normal or artificial gravity environments